One subsystem of EMBL GEMs Chthonomonas calidirosea T49, a genome-scale metabolic model of Chthonomonas calidirosea T49: 3 reactions and 3 genes.
The model file names no subsystems; reactions are grouped by the subsystem or pathway that their identifiers have in BiGG, VMH, KEGG or MetaCyc, so a group may be only a fragment of its pathway.

- L-Homoserine + Nicotinamide adenine dinucleotide <-> L-Aspartate 4-semialdehyde + H+ + Nicotinamide adenine dinucleotide - reduced in the cytosol. HSDx (EC 1.1.1.3), encoded by WP_016482264.1.
- L-Allo-threonine -> Acetaldehyde + Glycine in the cytosol. L-allo-Threonine Aldolase (EC 4.1.2.5), encoded by WP_016483945.1 or WP_044949896.1.
- L-Threonine -> Acetaldehyde + Glycine in the cytosol. Threonine aldolase (EC 4.1.2.5), encoded by WP_016483945.1 or WP_044949896.1.

Genes: WP_016482264.1, WP_016483945.1, WP_044949896.1

Subsystem: Glycine, serine, alanine, and threonine metabolism